MapMan bin: RNA processing > RNA 5'-end capping > CBP80-CBP20 mRNA Cap-Binding complex (CBC) > component CBP80
Species: Saccharum spontaneum
Database: MapMan bin assignment (PLAZA 5.0)
Identifier: 16.1.3.1
Parent bin: RNA processing > RNA 5'-end capping > CBP80-CBP20 mRNA Cap-Binding complex (CBC)

Genes assigned to this bin (4):
- Sspon.01G0009690-1A
- Sspon.01G0009690-1P
- Sspon.01G0009690-2B
- Sspon.01G0009690-3D
